Selenocompound metabolism - Paenibacillus macerans
KEGG pathway pmae00450
Organism: Paenibacillus macerans (Prokaryotes > Bacteria > Bacilli > Paenibacillus)
Projected from a reference pathway through KEGG orthologs, so not all of it need apply to this organism.
Only part of this genome's gene assignments is listed here.
Class: Metabolism > Metabolism of other amino acids

## Reactions
- Hydrogen selenide => Selenophosphoric acid. ATP + Hydrogen selenide + H2O <=> AMP + Selenophosphoric acid + Orthophosphate (R03595, EC 2.7.9.3). Catalysed by selenide, water dikinase: selD (LMZ02_30030).
- Selenate => Adenylyl selenate. ATP + Selenate <=> Diphosphate + Adenylyl selenate (R04929, EC 2.7.7.4). Catalysed by sulfate adenylyltransferase: sat (LMZ02_01065).
- L-Selenocystathionine => Selenohomocysteine. L-Selenocystathionine + H2O <=> Selenohomocysteine + Ammonia + Pyruvate (R04941, EC 4.4.1.13). Catalysed by cysteine-S-conjugate beta-lyase: LMZ02_14170; cysteine-S-conjugate beta-lyase: LMZ02_06885, LMZ02_20105.
- Selenohomocysteine => L-Selenomethionine. Selenohomocysteine + 5-Methyltetrahydropteroyltri-L-glutamate <=> L-Selenomethionine + Tetrahydropteroyltri-L-glutamate (R09365, EC 2.1.1.13, 2.1.1.14). Catalysed by 5-methyltetrahydrofolate--homocysteine methyltransferase: metH (LMZ02_20255); 5-methyltetrahydropteroyltriglutamate--homocysteine methyltransferase: metE (LMZ02_16480).
- L-Selenomethionine => Selenomethionyl-tRNA(Met). ATP + L-Selenomethionine + tRNA(Met) <=> AMP + Diphosphate + Selenomethionyl-tRNA(Met) (R04773, EC 6.1.1.10). Catalysed by methionyl-tRNA synthetase: metG (LMZ02_25340).
